# Phytohormone action > salicylic acid > perception and signal transduction > receptor protein (NPR3/4)

Organism: Sequoiadendron giganteum
Source: MapMan bin assignment (PLAZA 5.0)

Genes assigned to this bin (2):
- SEGI_17319
- SEGI_01449

Identifier: 11.8.2.1
Parent bin: Phytohormone action > salicylic acid > perception and signal transduction
